Clusters of the STRING functional association network
Organism: Diploscapter pachys

Intraciliary transport particle: WR25_09922 (Uncharacterized protein); WR25_09921 (Uncharacterized protein); WR25_09520 (Uncharacterized protein); WR25_13385 (TPR_REGION domain-containing protein); WR25_25332 (Uncharacterized protein); WR25_26727 (Uncharacterized protein); WR25_12297 (WD_REPEATS_REGION domain-containing protein); WR25_17468 (Uncharacterized protein); WR25_10030 (Uncharacterized protein); WR25_16654 (Uncharacterized protein); WR25_16076 (MIP-T3_C domain-containing protein); WR25_15348 (Uncharacterized protein); WR25_21347 (Uncharacterized protein); WR25_12567 (Uncharacterized protein); WR25_17916 (Uncharacterized protein); WR25_22724 (Uncharacterized protein); WR25_22725 (Uncharacterized protein); WR25_09547 (WD_REPEATS_REGION domain-containing protein); WR25_14496 (Uncharacterized protein); WR25_20097 (Uncharacterized protein); WR25_20098 (Uncharacterized protein); WR25_20651 (Uncharacterized protein); WR25_06932 (Uncharacterized protein); WR25_03185 (IFT81_CH domain-containing protein); WR25_10204 (Uncharacterized protein); WR25_06129 (Uncharacterized protein); WR25_16249 (Uncharacterized protein); WR25_07229 (TPR_REGION domain-containing protein); WR25_03372 (Uncharacterized protein); WR25_15125 (Uncharacterized protein); WR25_16711 (Uncharacterized protein)
Intraciliary transport particle B: WR25_09922 (Uncharacterized protein); WR25_09921 (Uncharacterized protein); WR25_09520 (Uncharacterized protein); WR25_13385 (TPR_REGION domain-containing protein); WR25_25332 (Uncharacterized protein); WR25_26727 (Uncharacterized protein); WR25_17468 (Uncharacterized protein); WR25_10030 (Uncharacterized protein); WR25_16654 (Uncharacterized protein); WR25_16076 (MIP-T3_C domain-containing protein); WR25_21347 (Uncharacterized protein); WR25_12567 (Uncharacterized protein); WR25_17916 (Uncharacterized protein); WR25_22724 (Uncharacterized protein); WR25_22725 (Uncharacterized protein); WR25_09547 (WD_REPEATS_REGION domain-containing protein); WR25_14496 (Uncharacterized protein); WR25_20651 (Uncharacterized protein); WR25_06932 (Uncharacterized protein); WR25_03185 (IFT81_CH domain-containing protein); WR25_10204 (Uncharacterized protein); WR25_16249 (Uncharacterized protein); WR25_07229 (TPR_REGION domain-containing protein); WR25_03372 (Uncharacterized protein); WR25_15125 (Uncharacterized protein); WR25_16711 (Uncharacterized protein)
Intraciliary transport particle B: WR25_09922 (Uncharacterized protein); WR25_09921 (Uncharacterized protein); WR25_09520 (Uncharacterized protein); WR25_13385 (TPR_REGION domain-containing protein); WR25_25332 (Uncharacterized protein); WR25_10030 (Uncharacterized protein); WR25_16654 (Uncharacterized protein); WR25_12567 (Uncharacterized protein); WR25_17916 (Uncharacterized protein); WR25_22724 (Uncharacterized protein); WR25_09547 (WD_REPEATS_REGION domain-containing protein); WR25_06932 (Uncharacterized protein); WR25_10204 (Uncharacterized protein); WR25_15125 (Uncharacterized protein); WR25_16711 (Uncharacterized protein)
Intraciliary transport particle B: WR25_09520 (Uncharacterized protein); WR25_17916 (Uncharacterized protein); WR25_09547 (WD_REPEATS_REGION domain-containing protein); WR25_10204 (Uncharacterized protein); WR25_15125 (Uncharacterized protein); WR25_16711 (Uncharacterized protein)
Intraciliary transport particle B: WR25_13385 (TPR_REGION domain-containing protein); WR25_10030 (Uncharacterized protein); WR25_16654 (Uncharacterized protein); WR25_12567 (Uncharacterized protein); WR25_22724 (Uncharacterized protein); WR25_06932 (Uncharacterized protein)
Intraciliary transport particle B: WR25_26727 (Uncharacterized protein); WR25_17468 (Uncharacterized protein); WR25_16076 (MIP-T3_C domain-containing protein); WR25_21347 (Uncharacterized protein); WR25_22725 (Uncharacterized protein); WR25_14496 (Uncharacterized protein); WR25_20651 (Uncharacterized protein); WR25_03185 (IFT81_CH domain-containing protein); WR25_16249 (Uncharacterized protein); WR25_07229 (TPR_REGION domain-containing protein); WR25_03372 (Uncharacterized protein)
Intraciliary transport particle B: WR25_17468 (Uncharacterized protein); WR25_20651 (Uncharacterized protein); WR25_16249 (Uncharacterized protein); WR25_07229 (TPR_REGION domain-containing protein); WR25_03372 (Uncharacterized protein)
Intraciliary transport particle A: WR25_12297 (WD_REPEATS_REGION domain-containing protein); WR25_15348 (Uncharacterized protein); WR25_20097 (Uncharacterized protein); WR25_20098 (Uncharacterized protein); WR25_06129 (Uncharacterized protein)
Mixed, incl. Tubby, C-terminal, conserved site, and HELP motif: WR25_12095 (Uncharacterized protein); WR25_02723 (Uncharacterized protein); WR25_18359 (Tubby-like protein); WR25_17195 (WD_REPEATS_REGION domain-containing protein); WR25_11709 (Uncharacterized protein); WR25_24864 (Tubby-like protein); WR25_03079 (Uncharacterized protein)
Dynein complex, and Dynactin complex: WR25_03922 (zf-C3Hc3H domain-containing protein); WR25_13369 (Uncharacterized protein); WR25_08849 (WD_REPEATS_REGION domain-containing protein); WR25_21464 (Uncharacterized protein); WR25_17132 (Uncharacterized protein); WR25_07484 (Dynein light chain); WR25_07538 (CS domain-containing protein); WR25_07810 (Uncharacterized protein); WR25_01073 (Dynein light chain); WR25_12732 (Dynein light chain); WR25_19687 (Dynein light chain); WR25_06694 (Uncharacterized protein); WR25_06693 (Uncharacterized protein); WR25_04225 (Uncharacterized protein); WR25_02835 (Dynein light chain); WR25_11021 (CAP-Gly domain-containing protein); WR25_03548 (CAP-Gly domain-containing protein); WR25_14097 (Uncharacterized protein); WR25_05357 (WD_REPEATS_REGION domain-containing protein); WR25_25813 (Ground-like domain-containing protein); WR25_26338 (Uncharacterized protein); WR25_00900 (Uncharacterized protein); WR25_22829 (Uncharacterized protein); WR25_16755 (Uncharacterized protein); WR25_07560 (Uncharacterized protein); WR25_19118 (Dynein light intermediate chain); WR25_18207 (Uncharacterized protein); WR25_18205 (Uncharacterized protein); WR25_18208 (DHC_N1 domain-containing protein); WR25_18206 (Uncharacterized protein); WR25_18204 (Dynein_C domain-containing protein); WR25_21134 (F-actin-capping protein subunit beta); WR25_02613 (CS domain-containing protein); WR25_21181 (Uncharacterized protein); WR25_01539 (Uncharacterized protein); WR25_02244 (Dynein light chain roadblock); WR25_13704 (Uncharacterized protein); WR25_24970 (Lissencephaly-1 homolog); WR25_06025 (zf-C3Hc3H domain-containing protein); WR25_18246 (Uncharacterized protein); WR25_20126 (Uncharacterized protein); WR25_18955 (Lissencephaly-1 homolog); WR25_02783 (Uncharacterized protein)
Dynein complex, and Dynactin complex: WR25_03922 (zf-C3Hc3H domain-containing protein); WR25_13369 (Uncharacterized protein); WR25_08849 (WD_REPEATS_REGION domain-containing protein); WR25_21464 (Uncharacterized protein); WR25_17132 (Uncharacterized protein); WR25_07484 (Dynein light chain); WR25_07810 (Uncharacterized protein); WR25_01073 (Dynein light chain); WR25_12732 (Dynein light chain); WR25_19687 (Dynein light chain); WR25_06694 (Uncharacterized protein); WR25_06693 (Uncharacterized protein); WR25_04225 (Uncharacterized protein); WR25_02835 (Dynein light chain); WR25_11021 (CAP-Gly domain-containing protein); WR25_03548 (CAP-Gly domain-containing protein); WR25_14097 (Uncharacterized protein); WR25_05357 (WD_REPEATS_REGION domain-containing protein); WR25_25813 (Ground-like domain-containing protein); WR25_00900 (Uncharacterized protein); WR25_22829 (Uncharacterized protein); WR25_07560 (Uncharacterized protein); WR25_19118 (Dynein light intermediate chain); WR25_18207 (Uncharacterized protein); WR25_18205 (Uncharacterized protein); WR25_18208 (DHC_N1 domain-containing protein); WR25_18206 (Uncharacterized protein); WR25_18204 (Dynein_C domain-containing protein); WR25_21134 (F-actin-capping protein subunit beta); WR25_21181 (Uncharacterized protein); WR25_01539 (Uncharacterized protein); WR25_02244 (Dynein light chain roadblock); WR25_13704 (Uncharacterized protein); WR25_06025 (zf-C3Hc3H domain-containing protein); WR25_18246 (Uncharacterized protein); WR25_20126 (Uncharacterized protein); WR25_02783 (Uncharacterized protein)
Cytoplasmic dynein complex: WR25_13369 (Uncharacterized protein); WR25_08849 (WD_REPEATS_REGION domain-containing protein); WR25_21464 (Uncharacterized protein); WR25_07484 (Dynein light chain); WR25_01073 (Dynein light chain); WR25_12732 (Dynein light chain); WR25_06694 (Uncharacterized protein); WR25_06693 (Uncharacterized protein); WR25_14097 (Uncharacterized protein); WR25_25813 (Ground-like domain-containing protein); WR25_22829 (Uncharacterized protein); WR25_18207 (Uncharacterized protein); WR25_18205 (Uncharacterized protein); WR25_18208 (DHC_N1 domain-containing protein); WR25_18206 (Uncharacterized protein); WR25_21181 (Uncharacterized protein); WR25_02244 (Dynein light chain roadblock); WR25_13704 (Uncharacterized protein); WR25_20126 (Uncharacterized protein)
Cytoplasmic dynein complex: WR25_13369 (Uncharacterized protein); WR25_08849 (WD_REPEATS_REGION domain-containing protein); WR25_07484 (Dynein light chain); WR25_06694 (Uncharacterized protein); WR25_06693 (Uncharacterized protein); WR25_25813 (Ground-like domain-containing protein); WR25_22829 (Uncharacterized protein); WR25_21181 (Uncharacterized protein); WR25_02244 (Dynein light chain roadblock); WR25_13704 (Uncharacterized protein)
Cytoplasmic dynein complex: WR25_08849 (WD_REPEATS_REGION domain-containing protein); WR25_07484 (Dynein light chain); WR25_21181 (Uncharacterized protein); WR25_02244 (Dynein light chain roadblock); WR25_13704 (Uncharacterized protein)
Minus-end-directed microtubule motor activity, and Dynein heavy chain binding: WR25_21464 (Uncharacterized protein); WR25_01073 (Dynein light chain); WR25_14097 (Uncharacterized protein); WR25_18207 (Uncharacterized protein); WR25_18205 (Uncharacterized protein); WR25_18208 (DHC_N1 domain-containing protein); WR25_18206 (Uncharacterized protein); WR25_20126 (Uncharacterized protein)
Dynactin complex, and Potential DNA-binding domain: WR25_03922 (zf-C3Hc3H domain-containing protein); WR25_17132 (Uncharacterized protein); WR25_07810 (Uncharacterized protein); WR25_04225 (Uncharacterized protein); WR25_02835 (Dynein light chain); WR25_11021 (CAP-Gly domain-containing protein); WR25_03548 (CAP-Gly domain-containing protein); WR25_05357 (WD_REPEATS_REGION domain-containing protein); WR25_00900 (Uncharacterized protein); WR25_19118 (Dynein light intermediate chain); WR25_21134 (F-actin-capping protein subunit beta); WR25_01539 (Uncharacterized protein); WR25_06025 (zf-C3Hc3H domain-containing protein); WR25_18246 (Uncharacterized protein); WR25_02783 (Uncharacterized protein)
Dynactin complex: WR25_07810 (Uncharacterized protein); WR25_04225 (Uncharacterized protein); WR25_00900 (Uncharacterized protein); WR25_01539 (Uncharacterized protein); WR25_18246 (Uncharacterized protein)
Dynein complex: WR25_17132 (Uncharacterized protein); WR25_02835 (Dynein light chain); WR25_03548 (CAP-Gly domain-containing protein); WR25_05357 (WD_REPEATS_REGION domain-containing protein); WR25_19118 (Dynein light intermediate chain); WR25_06025 (zf-C3Hc3H domain-containing protein); WR25_02783 (Uncharacterized protein)
Synaptic transmission, GABAergic, and LIS1, N-terminal: WR25_07538 (CS domain-containing protein); WR25_26338 (Uncharacterized protein); WR25_16755 (Uncharacterized protein); WR25_02613 (CS domain-containing protein); WR25_24970 (Lissencephaly-1 homolog); WR25_18955 (Lissencephaly-1 homolog)
Mixed, incl. Voltage-gated calcium channel complex, and Sodium leak channel NALCN: WR25_23917 (Uncharacterized protein); WR25_21362 (Uncharacterized protein); WR25_08564 (Uncharacterized protein); WR25_03246 (Uncharacterized protein); WR25_03290 (VWFA domain-containing protein); WR25_03247 (Uncharacterized protein); WR25_00355 (Uncharacterized protein); WR25_00356 (VWFA domain-containing protein); WR25_01182 (Uncharacterized protein); WR25_26057 (Ca_chan_IQ domain-containing protein); WR25_10925 (Uncharacterized protein); WR25_10926 (Uncharacterized protein); WR25_23271 (Uncharacterized protein); WR25_18924 (GuKc domain-containing protein); WR25_18889 (Uncharacterized protein); WR25_19168 (Voltage-dependent L-type calcium channel subunit alpha); WR25_26637 (VWFA domain-containing protein); WR25_10899 (Voltage-dependent L-type calcium channel subunit alpha); WR25_07928 (GuKc domain-containing protein); WR25_05603 (Uncharacterized protein); WR25_11706 (Uncharacterized protein); WR25_11708 (Uncharacterized protein); WR25_08138 (Uncharacterized protein); WR25_14080 (Uncharacterized protein); WR25_18767 (Uncharacterized protein); WR25_12461 (Uncharacterized protein); WR25_14031 (Uncharacterized protein); WR25_14032 (Uncharacterized protein); WR25_21214 (Uncharacterized protein); WR25_07711 (VASt domain-containing protein); WR25_24695 (UNC80 domain-containing protein); WR25_22228 (Uncharacterized protein); WR25_22237 (Uncharacterized protein); WR25_07260 (VWFA domain-containing protein); WR25_02590 (Uncharacterized protein); WR25_15942 (Uncharacterized protein); WR25_22945 (Uncharacterized protein); WR25_15107 (Uncharacterized protein); WR25_18247 (Uncharacterized protein); WR25_16783 (Uncharacterized protein)
Mixed, incl. Voltage-gated calcium channel complex, and Sodium leak channel NALCN: WR25_23917 (Uncharacterized protein); WR25_21362 (Uncharacterized protein); WR25_08564 (Uncharacterized protein); WR25_03246 (Uncharacterized protein); WR25_03290 (VWFA domain-containing protein); WR25_03247 (Uncharacterized protein); WR25_00355 (Uncharacterized protein); WR25_00356 (VWFA domain-containing protein); WR25_01182 (Uncharacterized protein); WR25_26057 (Ca_chan_IQ domain-containing protein); WR25_10925 (Uncharacterized protein); WR25_18924 (GuKc domain-containing protein); WR25_19168 (Voltage-dependent L-type calcium channel subunit alpha); WR25_26637 (VWFA domain-containing protein); WR25_10899 (Voltage-dependent L-type calcium channel subunit alpha); WR25_07928 (GuKc domain-containing protein); WR25_05603 (Uncharacterized protein); WR25_11706 (Uncharacterized protein); WR25_11708 (Uncharacterized protein); WR25_14080 (Uncharacterized protein); WR25_18767 (Uncharacterized protein); WR25_12461 (Uncharacterized protein); WR25_14031 (Uncharacterized protein); WR25_14032 (Uncharacterized protein); WR25_21214 (Uncharacterized protein); WR25_07711 (VASt domain-containing protein); WR25_24695 (UNC80 domain-containing protein); WR25_22228 (Uncharacterized protein); WR25_22237 (Uncharacterized protein); WR25_07260 (VWFA domain-containing protein); WR25_02590 (Uncharacterized protein); WR25_15942 (Uncharacterized protein); WR25_22945 (Uncharacterized protein); WR25_18247 (Uncharacterized protein)
Voltage-gated calcium channel complex, and Response to anesthetic: WR25_23917 (Uncharacterized protein); WR25_21362 (Uncharacterized protein); WR25_03290 (VWFA domain-containing protein); WR25_03247 (Uncharacterized protein); WR25_00355 (Uncharacterized protein); WR25_00356 (VWFA domain-containing protein); WR25_01182 (Uncharacterized protein); WR25_26057 (Ca_chan_IQ domain-containing protein); WR25_10925 (Uncharacterized protein); WR25_18924 (GuKc domain-containing protein); WR25_19168 (Voltage-dependent L-type calcium channel subunit alpha); WR25_26637 (VWFA domain-containing protein); WR25_10899 (Voltage-dependent L-type calcium channel subunit alpha); WR25_07928 (GuKc domain-containing protein); WR25_05603 (Uncharacterized protein); WR25_11708 (Uncharacterized protein); WR25_14080 (Uncharacterized protein); WR25_18767 (Uncharacterized protein); WR25_12461 (Uncharacterized protein); WR25_14031 (Uncharacterized protein); WR25_14032 (Uncharacterized protein); WR25_21214 (Uncharacterized protein); WR25_24695 (UNC80 domain-containing protein); WR25_22228 (Uncharacterized protein); WR25_22237 (Uncharacterized protein); WR25_07260 (VWFA domain-containing protein); WR25_02590 (Uncharacterized protein); WR25_22945 (Uncharacterized protein)
Voltage-gated calcium channel complex: WR25_21362 (Uncharacterized protein); WR25_03290 (VWFA domain-containing protein); WR25_00355 (Uncharacterized protein); WR25_00356 (VWFA domain-containing protein); WR25_26057 (Ca_chan_IQ domain-containing protein); WR25_10925 (Uncharacterized protein); WR25_18924 (GuKc domain-containing protein); WR25_19168 (Voltage-dependent L-type calcium channel subunit alpha); WR25_26637 (VWFA domain-containing protein); WR25_10899 (Voltage-dependent L-type calcium channel subunit alpha); WR25_07928 (GuKc domain-containing protein); WR25_05603 (Uncharacterized protein); WR25_11708 (Uncharacterized protein); WR25_18767 (Uncharacterized protein); WR25_14032 (Uncharacterized protein); WR25_22237 (Uncharacterized protein); WR25_07260 (VWFA domain-containing protein)
Voltage-gated calcium channel complex: WR25_21362 (Uncharacterized protein); WR25_03290 (VWFA domain-containing protein); WR25_00356 (VWFA domain-containing protein); WR25_18924 (GuKc domain-containing protein); WR25_19168 (Voltage-dependent L-type calcium channel subunit alpha); WR25_26637 (VWFA domain-containing protein); WR25_10899 (Voltage-dependent L-type calcium channel subunit alpha); WR25_07928 (GuKc domain-containing protein); WR25_11708 (Uncharacterized protein); WR25_14032 (Uncharacterized protein); WR25_22237 (Uncharacterized protein); WR25_07260 (VWFA domain-containing protein)
Voltage-gated calcium channel complex: WR25_03290 (VWFA domain-containing protein); WR25_00356 (VWFA domain-containing protein); WR25_18924 (GuKc domain-containing protein); WR25_19168 (Voltage-dependent L-type calcium channel subunit alpha); WR25_11708 (Uncharacterized protein); WR25_22237 (Uncharacterized protein)
Voltage-gated calcium channel complex: WR25_21362 (Uncharacterized protein); WR25_26637 (VWFA domain-containing protein); WR25_10899 (Voltage-dependent L-type calcium channel subunit alpha); WR25_07928 (GuKc domain-containing protein); WR25_14032 (Uncharacterized protein); WR25_07260 (VWFA domain-containing protein)
Response to anesthetic, and Positive regulation of synaptic transmission, GABAergic: WR25_23917 (Uncharacterized protein); WR25_01182 (Uncharacterized protein); WR25_14080 (Uncharacterized protein); WR25_21214 (Uncharacterized protein); WR25_24695 (UNC80 domain-containing protein); WR25_22228 (Uncharacterized protein); WR25_02590 (Uncharacterized protein)
Mixed, incl. Kelch repeat type 1, and BBSome: WR25_18439 (Uncharacterized protein); WR25_18671 (TPR_REGION domain-containing protein); WR25_10793 (Uncharacterized protein); WR25_21261 (BBS1 domain-containing protein); WR25_20795 (BTB domain-containing protein); WR25_25543 (Kinesin-like protein); WR25_04386 (Bardet-Biedl syndrome 2 protein homolog); WR25_11130 (Kinesin-like protein); WR25_11129 (Uncharacterized protein); WR25_04313 (Kinesin-like protein); WR25_24532 (Uncharacterized protein); WR25_11417 (BBS1 domain-containing protein); WR25_01075 (AMP-binding domain-containing protein); WR25_01074 (Uncharacterized protein); WR25_07439 (Uncharacterized protein); WR25_23236 (F-box domain-containing protein); WR25_00354 (Uncharacterized protein); WR25_24119 (Kinesin-like protein); WR25_12217 (TPR_REGION domain-containing protein); WR25_01550 (Uncharacterized protein); WR25_27050 (TPR_REGION domain-containing protein); WR25_22579 (BTB domain-containing protein); WR25_16488 (Uncharacterized protein); WR25_14160 (Uncharacterized protein); WR25_17823 (BACK domain-containing protein); WR25_17570 (Uncharacterized protein); WR25_19109 (BTB domain-containing protein); WR25_22919 (Uncharacterized protein); WR25_22918 (AMP-binding domain-containing protein); WR25_02592 (Uncharacterized protein); WR25_26612 (Uncharacterized protein); WR25_21669 (Uncharacterized protein); WR25_18296 (Uncharacterized protein); WR25_09163 (RING-type domain-containing protein); WR25_21881 (TPR_REGION domain-containing protein); WR25_20244 (Uncharacterized protein)
Mixed, incl. BBSome, and Kelch: WR25_18671 (TPR_REGION domain-containing protein); WR25_10793 (Uncharacterized protein); WR25_21261 (BBS1 domain-containing protein); WR25_20795 (BTB domain-containing protein); WR25_25543 (Kinesin-like protein); WR25_04386 (Bardet-Biedl syndrome 2 protein homolog); WR25_11130 (Kinesin-like protein); WR25_11129 (Uncharacterized protein); WR25_04313 (Kinesin-like protein); WR25_24532 (Uncharacterized protein); WR25_11417 (BBS1 domain-containing protein); WR25_01075 (AMP-binding domain-containing protein); WR25_01074 (Uncharacterized protein); WR25_23236 (F-box domain-containing protein); WR25_24119 (Kinesin-like protein); WR25_12217 (TPR_REGION domain-containing protein); WR25_01550 (Uncharacterized protein); WR25_27050 (TPR_REGION domain-containing protein); WR25_22579 (BTB domain-containing protein); WR25_14160 (Uncharacterized protein); WR25_17823 (BACK domain-containing protein); WR25_17570 (Uncharacterized protein); WR25_19109 (BTB domain-containing protein); WR25_22919 (Uncharacterized protein); WR25_22918 (AMP-binding domain-containing protein); WR25_26612 (Uncharacterized protein); WR25_21669 (Uncharacterized protein); WR25_18296 (Uncharacterized protein); WR25_09163 (RING-type domain-containing protein); WR25_21881 (TPR_REGION domain-containing protein); WR25_20244 (Uncharacterized protein)
Mixed, incl. BBSome, and Kelch: WR25_18671 (TPR_REGION domain-containing protein); WR25_10793 (Uncharacterized protein); WR25_21261 (BBS1 domain-containing protein); WR25_20795 (BTB domain-containing protein); WR25_25543 (Kinesin-like protein); WR25_04386 (Bardet-Biedl syndrome 2 protein homolog); WR25_11130 (Kinesin-like protein); WR25_11129 (Uncharacterized protein); WR25_24532 (Uncharacterized protein); WR25_11417 (BBS1 domain-containing protein); WR25_01075 (AMP-binding domain-containing protein); WR25_01074 (Uncharacterized protein); WR25_24119 (Kinesin-like protein); WR25_12217 (TPR_REGION domain-containing protein); WR25_27050 (TPR_REGION domain-containing protein); WR25_22579 (BTB domain-containing protein); WR25_14160 (Uncharacterized protein); WR25_17823 (BACK domain-containing protein); WR25_17570 (Uncharacterized protein); WR25_19109 (BTB domain-containing protein); WR25_22919 (Uncharacterized protein); WR25_22918 (AMP-binding domain-containing protein); WR25_18296 (Uncharacterized protein); WR25_09163 (RING-type domain-containing protein); WR25_21881 (TPR_REGION domain-containing protein); WR25_20244 (Uncharacterized protein)
BBSome, and Kelch: WR25_18671 (TPR_REGION domain-containing protein); WR25_10793 (Uncharacterized protein); WR25_21261 (BBS1 domain-containing protein); WR25_20795 (BTB domain-containing protein); WR25_04386 (Bardet-Biedl syndrome 2 protein homolog); WR25_11130 (Kinesin-like protein); WR25_11129 (Uncharacterized protein); WR25_24532 (Uncharacterized protein); WR25_11417 (BBS1 domain-containing protein); WR25_01074 (Uncharacterized protein); WR25_27050 (TPR_REGION domain-containing protein); WR25_22579 (BTB domain-containing protein); WR25_14160 (Uncharacterized protein); WR25_17823 (BACK domain-containing protein); WR25_17570 (Uncharacterized protein); WR25_19109 (BTB domain-containing protein); WR25_22919 (Uncharacterized protein); WR25_22918 (AMP-binding domain-containing protein); WR25_18296 (Uncharacterized protein); WR25_21881 (TPR_REGION domain-containing protein); WR25_20244 (Uncharacterized protein)
Mixed, incl. BBSome, and Kelch repeat: WR25_18671 (TPR_REGION domain-containing protein); WR25_10793 (Uncharacterized protein); WR25_21261 (BBS1 domain-containing protein); WR25_20795 (BTB domain-containing protein); WR25_04386 (Bardet-Biedl syndrome 2 protein homolog); WR25_11129 (Uncharacterized protein); WR25_11417 (BBS1 domain-containing protein); WR25_27050 (TPR_REGION domain-containing protein); WR25_22579 (BTB domain-containing protein); WR25_17823 (BACK domain-containing protein); WR25_17570 (Uncharacterized protein); WR25_19109 (BTB domain-containing protein); WR25_22919 (Uncharacterized protein); WR25_18296 (Uncharacterized protein); WR25_21881 (TPR_REGION domain-containing protein); WR25_20244 (Uncharacterized protein)
